Organism: Elaeis guineensis
Source: OilpalmCyc enzyme list, placed on PMN pathways by enzyme name (computationally predicted pathway/genome database)

Reactions in order:
1. (E)-4-coumaroyl-CoA + NADPH + H+ => dihydro-4-coumaroyl-CoA + NADP+ (EC 1.3.1.117)
   no enzyme is linked to this step in the database
2. dihydro-4-coumaroyl-CoA + 3 malonyl-CoA + 3 H+ => phloretin + 4 coenzyme A + 3 CO2 (EC 2.3.1.74)
   no enzyme is linked to this step in the database
3. UDP-α-D-glucose + phloretin => phlorizin + UDP (EC 2.4.1.357)
   enzyme: phloretin UDP-glycosyltransferase, encoded by p5.00_sc14499_p0001

Genes (1): p5.00_sc14499_p0001

This is the pathway phloridzin biosynthesis

Identifier: PWY-6515
Pathway class: Flavonoid Biosynthesis
Expected taxonomic range: Viridiplantae
Expected taxonomic range: Viridiplantae
References: PMID 20356611, 20410591

Summary (from the reference record of this pathway):
phlorizin is a phenylproponoid derivative also known as phloretin 2-beta glucoside, it is a dihydrochalcone and the structure closely resembles the precursors chalcones [PMID 20356611]. phlorizin was first discovered in 1835 as a bitter tasting compound in barks of apple trees. Its distribution in the plant kingdom seems more widely present in the Malus species. Tissue distribution of the compound differs considerably; in Malus pumila and Lithocarpus polystachyus it mainly exists in fruits, in Malus hupehensis it is found in the stem and root barks, young leaves and fruits. The root bark contained more of it than the stem bark [PMID 20410591]. In Malus domestica, 90% of the soluble phenolics in the leaves is that of the dihydrochalcone phlorizin. This compound has been used for medicinal properties for a long time, modern medicine uses it in the control of blood sugar levels, protective agent to the heart from scavenging oxygen free radicals and antioxidant injuries. Studies have also shown that phlorizin has estrogenic and antiestrogenic activities [PMID 20410591]. Dihydrochalcones are related to flavonoids but very less is known about their biosynthetic route, some enzymes have been cloned and it seems to depend on the presence of a dehydrogenase that can convert the substrate p-dihydrocoumaroyl-CoA from 4-coumaroyl-CoA. No phlorizin biosynthesis occurs in Pyrus communis which is a closely related species of apples. This is due to the absence of the enzyme capable of catalyzing the first step of the biosynthesis namely the formation of p-dihydrocoumaroyl-CoA from 4-coumaroyl-CoA.
